Bacterial secretion system - Sulfurovum sp. NBC37-1
KEGG pathway sun03070
Organism: Sulfurovum sp. NBC37-1 (Prokaryotes > Bacteria > Campylobacterota > Sulfurovum)
Derived from the reference map by orthology, which does not show that the pathway is active here.
Class: Environmental Information Processing > Membrane transport

## Genes
SUN_0029: general secretion pathway protein C [K02452]
SUN_0031: type II secretion system protein E [K02454; EC 7.4.2.8]
SUN_1671: general secretion pathway protein F [K02455]
SUN_0024: general secretion pathway protein G [K02456]
secA (SUN_1485): preprotein translocase subunit A [K03070; EC 7.4.2.8]
secD (SUN_0394): preprotein translocase subunit SecD [K03072]
SUN_0125: preprotein translocase subunit SecE [K03073]
secF (SUN_0395): preprotein translocase subunit SecF [K03074]
SUN_0037: preprotein translocase subunit SecG [K03075]
secY (SUN_2340): preprotein translocase subunit SecY [K03076]
ffh (SUN_0367): signal recognition particle protein [K03106; EC 3.6.5.4]
SUN_0597: fused signal recognition particle receptor [K03110]
SUN_2209: sec-independent protein translocase protein TatA [K03116]
tatB (SUN_0453): sec-independent protein translocase protein TatB [K03117]
tatC (SUN_0452): sec-independent protein translocase protein TatC [K03118]
SUN_0393: preprotein translocase subunit YajC [K03210]
SUN_1571: YidC/Oxa1 family membrane protein insertase [K03217]
SUN_0273: outer membrane efflux protein [K12340]
SUN_0339: hypothetical protein [K12340]
SUN_0552: outer membrane efflux protein [K12340]
SUN_1403: outer membrane efflux protein [K12340]
SUN_1428: conserved hypothetical protein [K12340]
SUN_2251: outer membrane efflux protein [K12340]
